A KEGG organism pathway
Organism: Streptomyces mobaraensis (Prokaryotes > Bacteria > Actinomycetota > Streptomyces)
The steps and any description are KEGG's general ones. This genome's genes are matched to them by orthology.
Only part of this genome's gene assignments is listed here.

[Reactions]
L-Methionine => S-Adenosyl-L-methionine. Orthophosphate + Diphosphate + S-Adenosyl-L-methionine <=> ATP + L-Methionine + H2O (R00177, EC 2.5.1.6). Catalysed by S-adenosylmethionine synthetase: metK (J7W19_04880).
cis-beta-D-Glucosyl-2-hydroxycinnamate => cis-2-Hydroxycinnamate. cis-beta-D-Glucosyl-2-hydroxycinnamate + H2O <=> cis-2-Hydroxycinnamate + D-Glucose (R04998, EC 3.2.1.21). Catalysed by beta-glucosidase: J7W19_11435.

This pathway is Biosynthesis of various plant secondary metabolites - Streptomyces mobaraensis.
KEGG pathway smob00999
Class: Metabolism > Biosynthesis of other secondary metabolites
